Pathway: Ether lipid metabolism - Etheostoma cragini (Arkansas darter)
KEGG pathway ecra00565
Organism: Etheostoma cragini (Arkansas darter) (Eukaryotes > Animals > Fishes > other Teleostei)
Derived from the reference map by orthology, which does not show that the pathway is active here.
Class: Metabolism > Lipid metabolism

## Sulfoglycolipids biosynthesis, ceramide/1-alkyl-2-acylglycerol => sulfatide/seminolipid (module M00067, complete in this genome)
1) N-Acylsphingosine => Galactosylceramide. UDP-alpha-D-galactose + N-Acylsphingosine <=> UDP + Galactosylceramide (R01500, EC 2.4.1.47). Catalysed by ceramide galactosyltransferase: ugt8 (117959889).
2) Galactosylceramide => Sulfatide. 3'-Phosphoadenylyl sulfate + Galactosylceramide <=> Adenosine 3',5'-bisphosphate + Sulfatide (R04017, EC 2.8.2.11). Catalysed by galactosylceramide sulfotransferase: gal3st1a (117945342), gal3st1b (117959667).
3) New starting compound: 1-Alkyl-2-acylglycerol => Galactosyl-1-alkyl-2-acylglycerol. 1-Alkyl-2-acylglycerol + UDP-alpha-D-galactose <=> Galactosyl-1-alkyl-2-acylglycerol + UDP (R10804, EC 2.4.1.47). Catalysed by ceramide galactosyltransferase: ugt8.
4) Galactosyl-1-alkyl-2-acylglycerol => Seminolipid. 3'-Phosphoadenylyl sulfate + Galactosyl-1-alkyl-2-acylglycerol <=> Adenosine 3',5'-bisphosphate + Seminolipid (R10805, EC 2.8.2.11). Catalysed by galactosylceramide sulfotransferase: gal3st1a, gal3st1b.

## Further reactions
- 1-(1-Alkenyl)-sn-glycero-3-phosphocholine => sn-Glycero-3-phosphocholine. 1-(1-Alkenyl)-sn-glycero-3-phosphocholine + H2O <=> Aldehyde + sn-Glycero-3-phosphocholine (R02745, EC 3.3.2.2). Catalysed by alkenylglycerophosphocholine hydrolase: tmem86a (117949350), tmem86b (117957504).
- sn-Glycero-3-phosphoethanolamine => 1-(1-Alkenyl)-sn-glycero-3-phosphoethanolamine. 1-(1-Alkenyl)-sn-glycero-3-phosphoethanolamine + H2O <=> Aldehyde + sn-Glycero-3-phosphoethanolamine (R03415, EC 3.3.2.2). Catalysed by alkenylglycerophosphocholine hydrolase: tmem86a, tmem86b.
- 1-(1-Alkenyl)-sn-glycero-3-phosphoethanolamine => O-1-Alk-1-enyl-2-acyl-sn-glycero-3-phosphoethanolamine. Acyl-CoA + 1-(1-Alkenyl)-sn-glycero-3-phosphoethanolamine <=> CoA + O-1-Alk-1-enyl-2-acyl-sn-glycero-3-phosphoethanolamine (R04413, EC 2.3.1.121). Catalysed by lysophospholipid acyltransferase: lpcat4 (117935037).
- O-1-Alk-1-enyl-2-acyl-sn-glycero-3-phosphoethanolamine => 1-(1-Alkenyl)-sn-glycero-3-phosphoethanolamine. O-1-Alk-1-enyl-2-acyl-sn-glycero-3-phosphoethanolamine + H2O <=> 1-(1-Alkenyl)-sn-glycero-3-phosphoethanolamine + Carboxylate (R07379, EC 3.1.1.4). Catalysed by secretory phospholipase A2: 117935038, proca1 (117942355), 117944529, pla2g12a (117955234), zgc:92162 (117958681), pla2g3 (117959153), 117959682, pla2g12b (117960028); phospholipase B1, membrane-associated: plb1 (117935352), si:dkey-177p2.18 (117961228), 117961429; cytosolic phospholipase A2: pla2g4ab (117951142), 117957742, 117960725; calcium-independent phospholipase A2: pla2g6 (117959788); HRAS-like suppressor 3: 117936210, 117936255, plaat1l (117939581), 117952015.
- 1-(1-Alkenyl)-sn-glycero-3-phosphoethanolamine => 1-(1-Alkenyl)-sn-glycerol. 1-(1-Alkenyl)-sn-glycero-3-phosphoethanolamine + H2O <=> 1-(1-Alkenyl)-sn-glycerol + Ethanolamine phosphate (R07380, EC 3.1.4.-). Catalysed by ectonucleotide pyrophosphatase/phosphodiesterase family member 6: enpp6 (117951224).
- 1-(1-Alkenyl)-sn-glycero-3-phosphoethanolamine => 1-(1-Alkenyl)-sn-glycero-3-phosphate. 1-(1-Alkenyl)-sn-glycero-3-phosphoethanolamine + H2O <=> 1-(1-Alkenyl)-sn-glycero-3-phosphate + Ethanolamine (R07388, EC 3.1.4.39). Catalysed by ectonucleotide pyrophosphatase/phosphodiesterase family member 2: enpp2 (117946437), enpp2l (117957202); lysophospholipase D: gdpd1 (117942101), gdpd3a (117957526).
- O-1-Alk-1-enyl-2-acyl-sn-glycero-3-phosphoethanolamine <=> 1-Alkenyl-2-acylglycerol. O-1-Alk-1-enyl-2-acyl-sn-glycero-3-phosphoethanolamine + CMP <=> 1-Alkenyl-2-acylglycerol + CDP-ethanolamine (R07384, EC 2.7.8.1). Catalysed by ethanolaminephosphotransferase: selenoi (117961223); choline/ethanolamine phosphotransferase: cept1b (117942679).
- O-1-Alk-1-enyl-2-acyl-sn-glycero-3-phosphoethanolamine => 2-Acyl-1-(1-alkenyl)-sn-glycero-3-phosphate. O-1-Alk-1-enyl-2-acyl-sn-glycero-3-phosphoethanolamine + H2O <=> 2-Acyl-1-(1-alkenyl)-sn-glycero-3-phosphate + Ethanolamine (R07385, EC 3.1.4.4). Catalysed by phospholipase D1/2: pld1a (117936004), 117938286, pld2 (117955583); phospholipase D3/4: 117935654, pld3 (117942027), pld7 (117951187).
- 1-Alkyl-2-acetyl-sn-glycerol => 2-Acetyl-1-alkyl-sn-glycero-3-phosphocholine. CDP-choline + 1-Alkyl-2-acetyl-sn-glycerol <=> CMP + 2-Acetyl-1-alkyl-sn-glycero-3-phosphocholine (R04321, EC 2.7.8.2). Catalysed by diacylglycerol cholinephosphotransferase: chpt1 (117938739); choline/ethanolamine phosphotransferase: cept1b.
- 2-Acetyl-1-alkyl-sn-glycero-3-phosphocholine => 1-Organyl-2-lyso-sn-glycero-3-phosphocholine. 2-Acetyl-1-alkyl-sn-glycero-3-phosphocholine + H2O <=> 1-Organyl-2-lyso-sn-glycero-3-phosphocholine + Acetate (R04452, EC 3.1.1.47). Catalysed by platelet-activating factor acetylhydrolase: pla2g7 (117961075); platelet-activating factor acetylhydrolase IB subunit beta/gamma: pafah1b3 (117945644), pafah1b2 (117955241).
- 1-Organyl-2-lyso-sn-glycero-3-phosphocholine => 2-Acetyl-1-alkyl-sn-glycero-3-phosphocholine. Acetyl-CoA + 1-Organyl-2-lyso-sn-glycero-3-phosphocholine <=> CoA + 2-Acetyl-1-alkyl-sn-glycero-3-phosphocholine (R03437, EC 2.3.1.67). Catalysed by lysophosphatidylcholine acyltransferase / lyso-PAF acetyltransferase: lpcat2 (117941908), 117946101, lpcat1 (117957054); lysophospholipid acyltransferase: lpcat4.
- 1-Organyl-2-lyso-sn-glycero-3-phosphocholine => 1-Radyl-2-acyl-sn-glycero-3-phosphocholine. Acyl-CoA + 1-Organyl-2-lyso-sn-glycero-3-phosphocholine <=> CoA + 1-Radyl-2-acyl-sn-glycero-3-phosphocholine (R03438, EC 2.3.1.23). Catalysed by lysophosphatidylcholine acyltransferase / lyso-PAF acetyltransferase: lpcat2, 117946101, lpcat1.
- 1-Radyl-2-acyl-sn-glycero-3-phosphocholine => 1-Organyl-2-lyso-sn-glycero-3-phosphocholine. 1-Radyl-2-acyl-sn-glycero-3-phosphocholine + H2O <=> 1-Organyl-2-lyso-sn-glycero-3-phosphocholine + Carboxylate (R07387, EC 3.1.1.4). Catalysed by secretory phospholipase A2: 117935038, proca1, 117944529, pla2g12a, zgc:92162, pla2g3, 117959682, pla2g12b; phospholipase B1, membrane-associated: plb1, si:dkey-177p2.18, 117961429; cytosolic phospholipase A2: pla2g4ab, 117957742, 117960725; calcium-independent phospholipase A2: pla2g6; HRAS-like suppressor 3: 117936210, 117936255, plaat1l, 117952015.
- 2-Acyl-1-alkyl-sn-glycero-3-phosphate => 1-Alkyl-2-acylglycerol. 2-Acyl-1-alkyl-sn-glycero-3-phosphate + H2O <=> 1-Alkyl-2-acylglycerol + Orthophosphate (R04162, EC 3.1.3.4). Catalysed by phospholipid phosphatase: plpp2a (117935971), 117944222, plpp3 (117950170), plpp2b (117950539), 117954286, ppap2d (117958040), 117959273, plpp1a (117959428).
- 1-Alkyl-2-acylglycerol => 1-Alkyl-2-acylglycerophosphoethanolamine. CDP-ethanolamine + 1-Alkyl-2-acylglycerol <=> CMP + 1-Alkyl-2-acylglycerophosphoethanolamine (R06364, EC 2.7.8.1). Catalysed by ethanolaminephosphotransferase: selenoi; choline/ethanolamine phosphotransferase: cept1b.
- 1-Alkyl-2-acylglycerophosphoethanolamine => O-1-Alk-1-enyl-2-acyl-sn-glycero-3-phosphoethanolamine. 1-Alkyl-2-acylglycerophosphoethanolamine + 2 Ferrocytochrome b5 + Oxygen + 2 H+ <=> O-1-Alk-1-enyl-2-acyl-sn-glycero-3-phosphoethanolamine + 2 Ferricytochrome b5 + 2 H2O (R04571, EC 1.14.19.77). Catalysed by plasmanylethanolamine desaturase: peds1b (117947032), peds1a (117948510).
- 1-Alkyl-2-acylglycerol => 1-Radyl-2-acyl-sn-glycero-3-phosphocholine. 1-Alkyl-2-acylglycerol + CDP-choline <=> 1-Radyl-2-acyl-sn-glycero-3-phosphocholine + CMP (R07389, EC 2.7.8.2). Catalysed by diacylglycerol cholinephosphotransferase: chpt1; choline/ethanolamine phosphotransferase: cept1b.
- Acylglycerone phosphate => O-Alkylglycerone phosphate. Acylglycerone phosphate + Long-chain alcohol <=> O-Alkylglycerone phosphate + Long-chain acid anion (R04311, EC 2.5.1.26). Catalysed by alkyldihydroxyacetonephosphate synthase: agps (117952439).

## Modules complete in this genome
- Sulfoglycolipids biosynthesis, ceramide/1-alkyl-2-acylglycerol => sulfatide/seminolipid (M00067)
